Organism: Ralstonia pseudosolanacearum GMI1000, genome GCF_000009125.1 (Betaproteobacteria); 4 of 6 orthologous groups of one pathway present.

- PpsA, Phosphoenolpyruvate synthase/pyruvate phosphate dikinase (COG0574; EC 2.7.9.1;EC 2.7.9.2): RS_RS07130 (WP_011001370.1, 795 aa)
  pyruvate + phosphate + ATP = phosphoenolpyruvate + AMP + diphosphate + H(+); pyruvate + ATP + H2O = phosphoenolpyruvate + AMP + phosphate + 2 H(+)
- PckG, Phosphoenolpyruvate carboxykinase, GTP-dependent (COG1274; EC 4.1.1.32): RS_RS00080 (WP_010999984.1, 622 aa)
  oxaloacetate + GTP = phosphoenolpyruvate + GDP + CO2
- Fbp, Fructose-1,6-bisphosphatase (COG0158; EC 3.1.3.11): RS_RS10665 (WP_011002057.1, 338 aa)
  beta-D-fructose 1,6-bisphosphate + H2O = beta-D-fructose 6-phosphate + phosphate
- SuhB, Archaeal fructose-1,6-bisphosphatase (COG0483; EC 3.1.3.11): RS_RS05780 (WP_011001110.1, 270 aa)
  beta-D-fructose 1,6-bisphosphate + H2O = beta-D-fructose 6-phosphate + phosphate
Not found in this genome: PckA (COG1866), FbpC (COG3855)

Pathway or system: Gluconeogenesis.
